Pathway: Vitamin B6 metabolism - Lachnoclostridium phytofermentans
KEGG pathway cpy00750
Organism: Lachnoclostridium phytofermentans (Prokaryotes > Bacteria > Clostridia > Lachnoclostridium)
Projected from a reference pathway through KEGG orthologs, so not all of it need apply to this organism.
Class: Metabolism > Metabolism of cofactors and vitamins

## Reactions
2-Oxo-3-hydroxy-4-phosphobutanoate <=> O-Phospho-4-hydroxy-L-threonine. O-Phospho-4-hydroxy-L-threonine + 2-Oxoglutarate <=> 2-Oxo-3-hydroxy-4-phosphobutanoate + L-Glutamate (R05085, EC 2.6.1.52). Catalysed by phosphoserine aminotransferase: Cphy_3383.
O-Phospho-4-hydroxy-L-threonine => 4-Hydroxy-L-threonine. O-Phospho-4-hydroxy-L-threonine + H2O <=> 4-Hydroxy-L-threonine + Orthophosphate (R05086, EC 4.2.3.1). Catalysed by threonine synthase: Cphy_3511.
Pyridoxal => Pyridoxal phosphate. ATP + Pyridoxal <=> ADP + Pyridoxal phosphate (R00174, EC 2.7.1.35). Catalysed by pyridoxine kinase: Cphy_0990, Cphy_3710.
Pyridoxine => Pyridoxine phosphate. ATP + Pyridoxine <=> ADP + Pyridoxine phosphate (R01909, EC 2.7.1.35). Catalysed by pyridoxine kinase: Cphy_0990, Cphy_3710.
Pyridoxamine => Pyridoxamine phosphate. ATP + Pyridoxamine <=> ADP + Pyridoxamine phosphate (R02493, EC 2.7.1.35). Catalysed by pyridoxine kinase: Cphy_0990, Cphy_3710.
